Glutathione metabolism in Pseudoalteromonas luteoviolacea DSM 6061

Class: Sulfur metabolism. Proteins placed by automatic annotation (unreviewed entries).

Member: glutathione gamma-glutamate hydrolase (EC 3.4.19.13); gamma-glutamyltransferase (EC 2.3.2.2). Genes: N475_13650 (A0A166X8F5)
  an S-substituted glutathione + H2O = an S-substituted L-cysteinylglycine + L-glutamate [RHEA:59468]
  an N-terminal (5-L-glutamyl)-[peptide] + an alpha-amino acid = 5-L-glutamyl amino acid + an N-terminal L-alpha-aminoacyl-[peptide] [RHEA:23904]
  glutathione + H2O = L-cysteinylglycine + L-glutamate [RHEA:28807]
